Alginate biosynthesis in Pseudomonas berkeleyensis

Class: Glycan biosynthesis. Proteins placed by automatic annotation (unreviewed entries).

Member: GDP-mannose 6-dehydrogenase (EC 1.1.1.132). Genes: HS968_06000 (A0A7G5DS89)
  GDP-alpha-D-mannose + 2 NAD(+) + H2O = GDP-alpha-D-mannuronate + 2 NADH + 3 H(+) [RHEA:21728]
Member: mannuronan 5-epimerase (EC 5.1.3.37). Genes: HS968_03705 (A0A7G5DR10)
  [(1->4)-beta-D-mannuronosyl](n) = [alginate](n) [RHEA:45572]
Other members. Genes: HS968_05950 (A0A7G5DS80), HS968_05955 (A0A7G5DS81), HS968_05960 (A0A7G5DS82), HS968_05970 (A0A7G5DS84)
